Lipoprotein biosynthesis (signal peptide cleavage) in Peptoniphilus asaccharolyticus DSM 20463

Class: Protein modification. Proteins placed by automatic annotation (unreviewed entries).

Other members. Genes: lspA (SAMN00017477_0571, A0A1W1URZ2)
